Organism: Solanum lycopersicum
Source: PlantRegMap
Method: promoter motif matches that lie in conserved elements or pass the FunTFBS conservation filter

Targets with a functional binding site (FunTFBS) (6):
Solyc01g014650.1, Solyc02g082300.2, Solyc02g085910.2, Solyc03g031730.2, Solyc06g074230.2, Solyc07g049560.2

Targets with a motif in a conserved element (72):
sfr2 Solyc03g120490.2 Solyc02g085550.1 Solyc01g108190.2 Solyc00g023590.2 Solyc03g119380.1 Solyc04g081810.2 Solyc01g098220.1 Solyc03g114430.1 Solyc08g065840.2 Solyc01g020460.1 Solyc09g091410.1 Solyc02g091430.2 Solyc01g105750.1 Solyc03g033630.2 Solyc04g077920.2 Solyc03g059260.2 Solyc06g009890.1 Solyc11g011010.1 Solyc12g014170.1 Solyc00g052530.2 Solyc01g096160.2 Solyc04g071190.1 Solyc10g005460.2 Solyc06g062400.1
Solyc11g012090.1 Solyc04g054270.2 Solyc04g080450.1 Solyc04g072480.2 Solyc12g087890.1 Solyc02g088960.2 Solyc07g063470.1 Solyc08g067810.2 Solyc08g008440.1 Solyc02g090980.1 Solyc04g076110.2 Solyc02g080270.2 IAA26 Solyc11g039380.1 Solyc05g015520.2 Solyc02g091940.2 Solyc02g090420.2 Solyc02g080940.2 Solyc10g083730.1 Solyc01g105760.1 Solyc04g076460.2 Solyc10g050430.1 Solyc02g092300.1 Solyc03g098250.2 Solyc03g118620.2
Solyc02g082180.2 Solyc01g107190.2 Solyc11g056250.1 Solyc12g088920.1 Solyc03g115870.2 Solyc07g053190.2 Solyc08g083370.2 EXPA6 Solyc12g009210.1 Solyc11g044520.1 Solyc01g104430.1 Solyc08g006510.2 Solyc08g083080.2 Solyc02g091950.2 Solyc01g105190.2 Solyc09g055230.2 Solyc03g119780.2 Solyc11g067190.1 Solyc03g121890.1 Solyc02g078120.1 Solyc01g020120.1 Solyc09g082140.2

Regulon: Solyc06g065410.2 targets
